AMP biosynthesis via de novo pathway in Fodinibius salipaludis

Class: Purine metabolism. Proteins placed by automatic annotation (unreviewed entries).

Sub-pathway: AMP from IMP
Step 1 of 2: adenylosuccinate synthase (EC 6.3.4.4). Genes: purA (CK503_06255, A0A2A2GC24)
  IMP + L-aspartate + GTP = N(6)-(1,2-dicarboxyethyl)-AMP + GDP + phosphate + 2 H(+) [RHEA:15753]
Step 2 of 2: adenylosuccinate lyase (EC 4.3.2.2). Genes: CK503_01305 (A0A2A2GDK8)
  (2S)-2-[5-amino-1-(5-phospho-beta-D-ribosyl)imidazole-4-carboxamido]succinate = 5-amino-1-(5-phospho-beta-D-ribosyl)imidazole-4-carboxamide + fumarate [RHEA:23920]
  N(6)-(1,2-dicarboxyethyl)-AMP = fumarate + AMP [RHEA:16853]
